Organism: Protaetiibacter larvae. Proteins placed by automatic annotation (unreviewed entries).

Member: purine-nucleoside phosphorylase (EC 2.4.2.1). Genes: FLP23_00610 (A0A5C1Y5S5)
  a purine 2'-deoxy-D-ribonucleoside + phosphate = a purine nucleobase + 2-deoxy-alpha-D-ribose 1-phosphate [RHEA:36431]

Pathway: purine nucleoside salvage (purine metabolism) in Protaetiibacter larvae.
